Upstream protein: CEP192
Organism: Homo sapiens
Modification: phosphorylation
Evidence: text mining, prediction, high-throughput screens or automatic expansion of pathway diagrams; not curated as such by hand; the effect may be indirect
Protein name: Centrosomal protein of 192 kDa

Proteins and sites reported downstream:
AURKA: Thr288 [Sparser; PMID 33280275]